L-cysteine biosynthesis in Elsinoe ampelina

Class: Amino-acid biosynthesis. Proteins placed by automatic annotation (unreviewed entries).

Sub-pathway: L-cysteine from L-homocysteine and L-serine
Step 1 of 2: cystathionine beta-synthase (EC 4.2.1.22). Genes: BDZ85DRAFT_191070 (A0A6A6GNA4)
  L-homocysteine + L-serine = L,L-cystathionine + H2O [RHEA:10112]
